Pathway: Ribosome - Gemmata obscuriglobus
KEGG pathway gog03010
Organism: Gemmata obscuriglobus (Prokaryotes > Bacteria > Planctomycetota > Gemmata)
Genes are placed on KEGG's reference pathway by orthology. The organism may not use every step.
Class: Genetic Information Processing > Translation

Genes
- C1280_05400: 16S ribosomal RNA [K01977]
- C1280_05420: 16S ribosomal RNA [K01977]
- C1280_13420: 16S ribosomal RNA [K01977]
- C1280_20905: 16S ribosomal RNA [K01977]
- C1280_28890: 16S ribosomal RNA [K01977]
- C1280_05410: 23S ribosomal RNA [K01980]
- C1280_13410: 23S ribosomal RNA [K01980]
- C1280_20915: 23S ribosomal RNA [K01980]
- C1280_24650: 23S ribosomal RNA [K01980]
- C1280_28900: 23S ribosomal RNA [K01980]
- rrf (C1280_05415): 5S ribosomal RNA [K01985]
- rrf (C1280_13415): 5S ribosomal RNA [K01985]
- rrf (C1280_20910): 5S ribosomal RNA [K01985]
- rrf (C1280_24645): 5S ribosomal RNA [K01985]
- rrf (C1280_28895): 5S ribosomal RNA [K01985]
- C1280_14605: 30S ribosomal protein S1 [K02945]
- C1280_22995: 30S ribosomal protein S1 [K02945]
- C1280_05380: hypothetical protein [K02967]
- C1280_33590: 30S ribosomal protein S3 [K02982]
- C1280_21645: 30S ribosomal protein S4 [K02986]
- C1280_33690: 30S ribosomal protein S4 [K02986]
- C1280_33645: 30S ribosomal protein S5 [K02988]
- C1280_18580: 30S ribosomal protein S6 [K02990]
- C1280_06255: 30S ribosomal protein S7 [K02992]
- C1280_33630: 30S ribosomal protein S8 [K02994]
- rpsI (C1280_03350): 30S ribosomal protein S9 [K02996]
- C1280_33560: 30S ribosomal protein S10 [K02946]
- C1280_33685: 30S ribosomal protein S11 [K02948]
- C1280_06250: 30S ribosomal protein S12 [K02950]
- C1280_33680: 30S ribosomal protein S13 [K02952]
- C1280_33625: 30S ribosomal protein S14 [K02954]
- C1280_34265: 30S ribosomal protein S15 [K02956]
- C1280_09325: 30S ribosomal protein S16 [K02959]
- rpsQ (C1280_33605): 30S ribosomal protein S17 [K02961]
- rpsR (C1280_21640): 30S ribosomal protein S18 [K02963]
- rpsR (C1280_24765): 30S ribosomal protein S18 [K02963]
- C1280_33580: 30S ribosomal protein S19 [K02965]
- rpsT (C1280_05385): 30S ribosomal protein S20 [K02968]
- rpsU (C1280_11530): 30S ribosomal protein S21 [K02970]
- rpsU (C1280_11640): 30S ribosomal protein S21 [K02970]
- rpsU (C1280_16710): 30S ribosomal protein S21 [K02970]
- rpsU (C1280_22690): 30S ribosomal protein S21 [K02970]
- rpsU (C1280_27560): 30S ribosomal protein S21 [K02970]
- rpsU (C1280_27725): 30S ribosomal protein S21 [K02970]
- rpsU (C1280_36200): 30S ribosomal protein S21 [K02970]
- C1280_06225: 50S ribosomal protein L1 [K02863]
- C1280_33575: 50S ribosomal protein L2 [K02886]
- rplC (C1280_05275): 50S ribosomal protein L3 [K02906]
- C1280_33565: 50S ribosomal protein L4 [K02926]
- C1280_33620: 50S ribosomal protein L5 [K02931]
- C1280_33635: 50S ribosomal protein L6 [K02933]
- rplI (C1280_18590): 50S ribosomal protein L9 [K02939]
- rplJ (C1280_06230): 50S ribosomal protein L10 [K02864]
- rplK (C1280_06220): 50S ribosomal protein L11 [K02867]
- C1280_06235: 50S ribosomal protein L7/L12 [K02935]
- C1280_03355: 50S ribosomal protein L13 [K02871]
- C1280_33610: 50S ribosomal protein L14 [K02874]
- C1280_33650: 50S ribosomal protein L15 [K02876]
- C1280_33595: 50S ribosomal protein L16 [K02878]
- C1280_33700: 50S ribosomal protein L17 [K02879]
- C1280_33640: 50S ribosomal protein L18 [K02881]
- C1280_09335: 50S ribosomal protein L19 [K02884]
- C1280_36785: 50S ribosomal protein L20 [K02887]
- rplU (C1280_10840): 50S ribosomal protein L21 [K02888]
- C1280_33585: 50S ribosomal protein L22 [K02890]
- C1280_33570: 50S ribosomal protein L23 [K02892]
- C1280_33615: 50S ribosomal protein L24 [K02895]
- C1280_18570: 50S ribosomal protein L25 [K02897]
- C1280_01230: 50S ribosomal protein L27 [K02899]
- rpmB (C1280_31725): 50S ribosomal protein L28 [K02902]
- C1280_33600: 50S ribosomal protein L29 [K02904]
- C1280_05290: type B 50S ribosomal protein L31 [K02909]
- C1280_27865: 50S ribosomal protein L32 [K02911]
- rpmG (C1280_20060): 50S ribosomal protein L33 [K02913]
- rpmI (C1280_36790): 50S ribosomal protein L35 [K02916]
- C1280_33675: 50S ribosomal protein L36 [K02919]
